Organism: Thermococcus aciditolerans. Proteins placed by automatic annotation (unreviewed entries).

Member: thymidylate synthase (FAD) (EC 2.1.1.148). Genes: thyX (FPV09_03950, A0A5C0SPT7)
  dUMP + (6R)-5,10-methylene-5,6,7,8-tetrahydrofolate + NADPH + H(+) = dTMP + (6S)-5,6,7,8-tetrahydrofolate + NADP(+) [RHEA:29043]

Pathway: dTTP biosynthesis (pyrimidine metabolism) in Thermococcus aciditolerans.
